Arachidonic acid metabolism - Seriola lalandi dorsalis (Yellowtail amberjack)
KEGG pathway slal00590
Organism: Seriola lalandi dorsalis (Yellowtail amberjack) (Eukaryotes > Animals > Fishes > other Teleostei)
Projected from a reference pathway through KEGG orthologs, so not all of it need apply to this organism.
Class: Metabolism > Lipid metabolism

Reactions:
- Phosphatidylcholine <=> Arachidonate. Phosphatidylcholine + H2O <=> 1-Acyl-sn-glycero-3-phosphocholine + Arachidonate (R01317, EC 3.1.1.4). Catalysed by secretory phospholipase A2: 111660403, 111644948, proca1 (111650662), pla2g10 (111660614), pla2g3 (111666007), 111671169, 111671190, 111655941, 111645028, pla2g1b (111645029), pla2g12b (111658897); phospholipase B1, membrane-associated: 111651022, 111661530, 111659872, 111672653; cytosolic phospholipase A2: pla2g4ab (111645380), pla2g4c (111669721); calcium-independent phospholipase A2: pla2g6 (111673436); HRAS-like suppressor 3: 111655836, 111646783, 111655783.
- Arachidonate => Prostaglandin G2. Arachidonate + 2 Oxygen <=> Prostaglandin G2 (R01590, EC 1.14.99.1). Catalysed by prostaglandin-endoperoxide synthase 1: 111656786, ptgs1 (111663044); prostaglandin-endoperoxide synthase 2: ptgs2b (111645378).
- Prostaglandin G2 => Prostaglandin H2. Prostaglandin H2 + Acceptor + H2O <=> Prostaglandin G2 + Reduced acceptor (R00073, EC 1.14.99.1). Catalysed by prostaglandin-endoperoxide synthase 1: 111656786, ptgs1; prostaglandin-endoperoxide synthase 2: ptgs2b.
- Prostaglandin F2alpha => 15-Keto-prostaglandin F2alpha. Prostaglandin F2alpha + NAD+ <=> 15-Keto-prostaglandin F2alpha + NADH + H+ (R02683, EC 1.1.1.141). Catalysed by 15-hydroxyprostaglandin dehydrogenase (NAD): 111659990, 111659991, hpgd (111673567).
- Prostaglandin H2 <=> Prostaglandin E2 (R02265, EC 5.3.99.3). Catalysed by microsomal prostaglandin-E synthase 2: ptges2 (111645677); microsomal prostaglandin-E synthase 1: ptges (111668048); cytosolic prostaglandin-E synthase: ptges3a (111670712), ptges3 (111671555).
- Prostaglandin E2 => (5Z,13E)-11alpha-Hydroxy-9,15-dioxoprost-5,13-dienoate. Prostaglandin E2 + NAD+ <=> (5Z,13E)-11alpha-Hydroxy-9,15-dioxoprost-5,13-dienoate + NADH + H+ (R02580, EC 1.1.1.141). Catalysed by 15-hydroxyprostaglandin dehydrogenase (NAD): 111659990, 111659991, hpgd.
- (5Z,13E)-11alpha-Hydroxy-9,15-dioxoprost-5,13-dienoate => (5Z)-11alpha-Hydroxy-9,15-dioxoprostanoate. (5Z)-11alpha-Hydroxy-9,15-dioxoprostanoate + NAD+ <=> (5Z,13E)-11alpha-Hydroxy-9,15-dioxoprost-5,13-dienoate + NADH + H+ (R04556, EC 1.3.1.48). Catalysed by prostaglandin reductase 3: zadh2 (111658047); prostaglandin reductase 1: ptgr1 (111647144); prostaglandin reductase 2: ptgr2 (111673108).
- (5Z,13E)-11alpha-Hydroxy-9,15-dioxoprost-5,13-dienoate => (5Z)-11alpha-Hydroxy-9,15-dioxoprostanoate. (5Z)-11alpha-Hydroxy-9,15-dioxoprostanoate + NADP+ <=> (5Z,13E)-11alpha-Hydroxy-9,15-dioxoprost-5,13-dienoate + NADPH + H+ (R04557, EC 1.3.1.48). Catalysed by prostaglandin reductase 3: zadh2; prostaglandin reductase 1: ptgr1; prostaglandin reductase 2: ptgr2.
- Prostaglandin E2 => Prostaglandin F2alpha. Prostaglandin F2alpha + NADP+ <=> Prostaglandin E2 + NADPH + H+ (R02581, EC 1.1.1.184, 1.1.1.189). Catalysed by carbonyl reductase 1: cbr1 (111645450).
- Prostaglandin H2 <=> Prostaglandin D2 (R02266, EC 5.3.99.2). Catalysed by prostaglandin-H2 D-isomerase: ptgdsa (111652505), 111662868, 111666185.
- Prostaglandin H2 <=> Prostaglandin I2 (R02267, EC 5.3.99.4). Catalysed by prostacyclin synthase: 111657863, ptgis (111660836).
- Prostaglandin H2 <=> Thromboxane A2 (R02268, EC 5.3.99.5). Catalysed by thromboxane-A synthase: tbxas1 (111661817).
- Prostaglandin H2 => Prostaglandin F2alpha. Thioredoxin + Prostaglandin H2 <=> Thioredoxin disulfide + Prostaglandin F2alpha (R09506, EC 1.11.1.20). Catalysed by prostamide/prostaglandin F2alpha synthase: prxl2b (111657924).
- Arachidonate => 15(S)-HPETE. Arachidonate + Oxygen <=> 15(S)-HPETE (R01593, EC 1.13.11.33). Catalysed by arachidonate 15-lipoxygenase (second type) / 8-lipoxygenase (S-type): 111655595.
- 15(S)-HPETE => (15S)-15-Hydroxy-5,8,11-cis-13-trans-eicosatetraenoate. 2 Glutathione + 15(S)-HPETE <=> Glutathione disulfide + (15S)-15-Hydroxy-5,8,11-cis-13-trans-eicosatetraenoate + H2O (R07035, EC 1.11.1.12). Catalysed by phospholipid-hydroperoxide glutathione peroxidase: gpx4a (111653742), 111658891.
- 15(S)-HPETE <=> 15H-11,12-EETA (R07042, EC 1.14.14.1). Catalysed by cytochrome P450 family 2 subfamily J: 111653766, 111656353.
- 15H-11,12-EETA => 11,12,15-THETA. 15H-11,12-EETA + H2O <=> 11,12,15-THETA (R07044, EC 1.14.14.1). Catalysed by cytochrome P450 family 2 subfamily J: 111653766, 111656353.
- 15(S)-HPETE <=> 11H-14,15-EETA (R07043, EC 1.14.14.1). Catalysed by cytochrome P450 family 2 subfamily J: 111653766, 111656353.
- 11H-14,15-EETA => 11,14,15-THETA. 11H-14,15-EETA + H2O <=> 11,14,15-THETA (R07045, EC 1.14.14.1). Catalysed by cytochrome P450 family 2 subfamily J: 111653766, 111656353.
- Arachidonate => 5(S)-HPETE. Arachidonate + Oxygen <=> 5(S)-HPETE (R01595, EC 1.13.11.34). Catalysed by arachidonate 5-lipoxygenase: alox5a (111654678).
- 5(S)-HPETE => Leukotriene A4. 5(S)-HPETE <=> Leukotriene A4 + H2O (R03058, EC 1.13.11.34). Catalysed by arachidonate 5-lipoxygenase: alox5a.
- Leukotriene A4 => Leukotriene B4. Leukotriene A4 + H2O <=> Leukotriene B4 (R03057, EC 3.3.2.6). Catalysed by leukotriene-A4 hydrolase: lta4h (111653404).
- Leukotriene B4 => 12-Keto-leukotriene B4. Leukotriene B4 + NAD+ <=> 12-Keto-leukotriene B4 + H+ + NADH (R03863, EC 1.3.1.48). Catalysed by prostaglandin reductase 3: zadh2; prostaglandin reductase 1: ptgr1; prostaglandin reductase 2: ptgr2.
- Leukotriene B4 => 12-Keto-leukotriene B4. Leukotriene B4 + NADP+ <=> 12-Keto-leukotriene B4 + H+ + NADPH (R03864, EC 1.3.1.48). Catalysed by prostaglandin reductase 3: zadh2; prostaglandin reductase 1: ptgr1; prostaglandin reductase 2: ptgr2.
- Leukotriene A4 => Leukotriene C4. Leukotriene A4 + Glutathione <=> Leukotriene C4 (R03059, EC 4.4.1.20). Catalysed by leukotriene-C4 synthase: ltc4s (111672941).
- Leukotriene C4 => Leukotriene D4. Leukotriene C4 + H2O <=> Leukotriene D4 + L-Glutamate (R09875, EC 3.4.19.14). Catalysed by gamma-glutamyltranspeptidase / glutathione hydrolase / leukotriene-C4 hydrolase: ggt5a (111645108), ggt5b (111655165), ggt1b (111655181).
- 5(S)-HPETE => 5(S)-HETE. 2 Glutathione + 5(S)-HPETE <=> Glutathione disulfide + 5(S)-HETE + H2O (R07034, EC 1.11.1.12). Catalysed by phospholipid-hydroperoxide glutathione peroxidase: gpx4a, 111658891.
- Arachidonate => 12(S)-HPETE. Arachidonate + Oxygen <=> 12(S)-HPETE (R01596, EC 1.13.11.31). Catalysed by arachidonate 12-lipoxygenase: alox12 (111667993).
- 12(S)-HPETE <=> Hepoxilin A3 (R07039, EC 5.4.4.7). Catalysed by hydroperoxy icosatetraenoate dehydratase/isomerase: 111655584, 111655591, 111655606, 111653009.
- 12(S)-HPETE <=> Hepoxilin B3 (R07040, EC 5.4.4.7). Catalysed by hydroperoxy icosatetraenoate dehydratase/isomerase: 111655584, 111655591, 111655606, 111653009.
- 12(S)-HPETE => 12(S)-HETE. 2 Glutathione + 12(S)-HPETE <=> Glutathione disulfide + 12(S)-HETE + H2O (R13043, EC 1.11.1.12). Catalysed by phospholipid-hydroperoxide glutathione peroxidase: gpx4a, 111658891.
- 12(S)-HPETE => 12-OxoETE. 12(S)-HPETE <=> 12-OxoETE + H2O (R13045, EC 4.2.1.152). Catalysed by hydroperoxy icosatetraenoate dehydratase/isomerase: 111655584, 111655591, 111655606, 111653009.
- 12(R)-HPETE => 12-OxoETE. 12(R)-HPETE <=> 12-OxoETE + H2O (R13044, EC 4.2.1.152). Catalysed by hydroperoxy icosatetraenoate dehydratase/isomerase: 111655584, 111655591, 111655606, 111653009.
- Arachidonate => 20-HETE. Arachidonate + [Reduced NADPH---hemoprotein reductase] + Oxygen <=> 20-HETE + [Oxidized NADPH---hemoprotein reductase] + H2O (R07041, EC 1.14.14.80). Catalysed by long-chain fatty acid omega-monooxygenase: cyp2u1 (111671167).
- Arachidonate => 19(S)-HETE. Arachidonate + [Reduced NADPH---hemoprotein reductase] + Oxygen <=> 19(S)-HETE + [Oxidized NADPH---hemoprotein reductase] + H2O (R07046, EC 1.14.14.1, 1.14.14.80). Catalysed by cytochrome P450 family 2 subfamily J: 111653766, 111656353; long-chain fatty acid omega-monooxygenase: cyp2u1.
- Arachidonate => 14,15-EET. Arachidonate + Oxygen + NADPH + H+ <=> 14,15-EET + NADP+ + H2O (R07048, EC 1.14.14.1). Catalysed by cytochrome P450 family 2 subfamily J: 111653766, 111656353.
- 14,15-EET => 14,15-DHET. 14,15-EET + H2O <=> 14,15-DHET (R07108, EC 3.3.2.10). Catalysed by soluble epoxide hydrolase / lipid-phosphate phosphatase: ephx2 (111672419).
- Arachidonate => 11,12-EET. Arachidonate + Oxygen + NADPH + H+ <=> 11,12-EET + NADP+ + H2O (R07050, EC 1.14.14.1). Catalysed by cytochrome P450 family 2 subfamily J: 111653766, 111656353.
- 11,12-EET => 11,12-DHET. 11,12-EET + H2O <=> 11,12-DHET (R07109, EC 3.3.2.10). Catalysed by soluble epoxide hydrolase / lipid-phosphate phosphatase: ephx2.
- Arachidonate => 8,9-EET. Arachidonate + Oxygen + NADPH + H+ <=> 8,9-EET + NADP+ + H2O (R07051, EC 1.14.14.1). Catalysed by cytochrome P450 family 2 subfamily J: 111653766, 111656353.
- 8,9-EET => 8,9-DHET. 8,9-EET + H2O <=> 8,9-DHET (R07110, EC 3.3.2.10). Catalysed by soluble epoxide hydrolase / lipid-phosphate phosphatase: ephx2.
- Arachidonate => 5,6-EET. Arachidonate + Oxygen + NADPH + H+ <=> 5,6-EET + NADP+ + H2O (R07052, EC 1.14.14.1). Catalysed by cytochrome P450 family 2 subfamily J: 111653766, 111656353.
- 5,6-EET => 5,6-DHET. 5,6-EET + H2O <=> 5,6-DHET (R07111, EC 3.3.2.10). Catalysed by soluble epoxide hydrolase / lipid-phosphate phosphatase: ephx2.
- Arachidonate => 8(S)-HPETE. Arachidonate + Oxygen <=> 8(S)-HPETE (R07053, EC 1.13.11.-). Catalysed by arachidonate 15-lipoxygenase (second type) / 8-lipoxygenase (S-type): 111655595.

Compounds on the reference map, across all species:
Phosphatidylcholine; Arachidonate; Prostaglandin H2; Prostaglandin E2; Prostaglandin F2alpha; Prostaglandin D2; Leukotriene A4; Prostaglandin I2; Leukotriene B4; Leukotriene C4; Thromboxane A2; 20-Hydroxyleukotriene E4; 15-OxoETE; (5Z)-11alpha-Hydroxy-9,15-dioxoprostanoate; (5Z,13E)-11alpha-Hydroxy-9,15-dioxoprost-5,13-dienoate; (15S)-15-Hydroxy-5,8,11-cis-13-trans-eicosatetraenoate; (5Z,13E)-9alpha-Hydroxy-11,15-dioxoprosta-5,13-dienoate; 5(S)-HETE; 8(R)-HPETE; (5Z,13E)-6,9alpha-Epoxy-11alpha-hydroxy-15-oxoprosta-5,13-dienoate; 20-OH-Leukotriene B4; 5(S)-HPETE; 12-Keto-leukotriene B4; 20-COOH-Leukotriene B4; Leukotriene D4; Leukotriene E4; Prostaglandin A2; Prostaglandin B2; Prostaglandin C2; Prostaglandin G2; Prostaglandin J2; Delta-12-Prostaglandin J2; 11-epi-Prostaglandin F2alpha; 15-Keto-prostaglandin F2alpha; 6-Keto-prostaglandin F1alpha; 6-Keto-prostaglandin E1; Thromboxane B2; 11-Dehydro-thromboxane B2; 12(S)-HPETE; 15(S)-HPETE; Lipoxin A4; Lipoxin B4; Leukotriene F4; 9,11,15-Trihydroxy-prosta-5,13-dien-1-oic acid; 15-Deoxy-Delta12,14-PGJ2; 5-OxoETE; 20-HETE; 19(S)-HETE; 5,6-EET; 8,9-EET; 11,12-EET; 14,15-EET; 5,6-DHET; 8,9-DHET; 11,12-DHET; 14,15-DHET; 8(S)-HETE; 12(S)-HETE; 16(R)-HETE; 9(S)-HETE; 11(R)-HETE; 15H-11,12-EETA; 11,12,15-THETA; 2,3-Dinor-8-iso prostaglandin F2alpha; 2,3-Dinor-8-iso prostaglandin F1alpha; 12-OxoETE; Hepoxilin A3; Trioxilin A3; Hepoxilin B3; Trioxilin B3; 12(R)-HPETE; 11H-14,15-EETA; 11,14,15-THETA; 5,6-Epoxytetraene; 11(R)-HPETE; 9(S)-HPETE; 12(R)-HETE; 8(S)-HPETE; 8(R)-HETE

Related pathways:
- Linoleic acid metabolism
